External stimuli response > temperature > sensing and signalling
Manihot esculenta, MapMan bin assignment (MapMan store resource 540)

Identifier: 26.4.1
Parent bin: External stimuli response > temperature
Child terms with annotated genes: External stimuli response > temperature > sensing and signalling > temperature sensor protein (CNGC2) (3); External stimuli response > temperature > sensing and signalling > temperature sensor protein (PHY-B) (2); External stimuli response > temperature > sensing and signalling > transcriptional coactivator (HEMERA) (1); External stimuli response > temperature > sensing and signalling > thermomorphogenesis regulation (4)

External stimuli response > temperature > sensing and signalling > temperature sensor protein (CNGC2) (3):
- LOC110609243 (cyclic nucleotide-gated ion channel 2)
- LOC110610162 (cyclic nucleotide-gated ion channel 2)
- manes.01g099300

External stimuli response > temperature > sensing and signalling > temperature sensor protein (PHY-B) (2):
- LOC110601686 (phytochrome E)
- LOC110611209 (phytochrome B)

External stimuli response > temperature > sensing and signalling > transcriptional coactivator (HEMERA) (1):
LOC110601892

External stimuli response > temperature > sensing and signalling > thermomorphogenesis regulation (4):
LOC110600878, LOC110605025, LOC110626518, manes.02g003400
